Organism: Cutibacterium porci. Proteins placed by automatic annotation (unreviewed entries).

Sub-pathway: UDP from UMP (UMPK route)
Step 1 of 1: UMP kinase (EC 2.7.4.22). Genes: pyrH (FYJ43_10915, A0A7K0J982)
  UMP + ATP = UDP + ADP [RHEA:24400]

Sub-pathway: CTP from UDP
Step 2 of 2: CTP synthase (glutamine hydrolyzing) (EC 6.3.4.2). Genes: pyrG (FYJ43_04015, A0A7K0J5N3)
  UTP + L-glutamine + ATP + H2O = CTP + L-glutamate + ADP + phosphate + 2 H(+) [RHEA:26426]
  L-glutamine + H2O = L-glutamate + NH4(+) [RHEA:15889]
  UTP + NH4(+) + ATP = CTP + ADP + phosphate + 2 H(+) [RHEA:16597]

Pathway: CTP biosynthesis via de novo pathway (pyrimidine metabolism) in Cutibacterium porci.
